Organism: Volvox carteri
Source: VcarteriCyc enzyme list, placed on PMN pathways by enzyme name (computationally predicted pathway/genome database)

Reactions in order:
1. L-glutamate + ATP => γ-L-glutamyl 5-phosphate + ADP (EC 2.7.2.11)
   enzyme: glutamate 5-kinase, encoded by Vocar.0014s0155, Vocar.0021s0133
2. γ-L-glutamyl 5-phosphate + NADPH + H+ => L-glutamate 5-semialdehyde + phosphate + NADP+ (EC 1.2.1.41)
   enzyme: glutamate-5-semialdehyde dehydrogenase, encoded by Vocar.0014s0155
3. L-glutamate 5-semialdehyde <=> H+ + H2O + (S)-1-pyrroline-5-carboxylate (spontaneous)
4. (S)-1-pyrroline-5-carboxylate + NAD(P)H + 2 H+ => L-proline + NAD(P)+ (EC 1.5.1.2)
   enzyme: pyrroline-5-carboxylate reductase, encoded by Vocar.0019s0223

Genes (3): Vocar.0014s0155, Vocar.0021s0133, Vocar.0019s0223

Pathway name: L-proline biosynthesis I

Identifier: PROSYN-PWY
Pathway class: L-proline Biosynthesis
Linked pathways: L-glutamate -> L-glutamate Biosynthesis
Evidence in the reference record: experimental
